EMBL GEMs Clostridium argentinense 89G: Aromatic Compounds Degradation, B Ketoadipate pathway
Organism: Clostridium argentinense 89G
5 reactions and 1 gene.
The model file names no subsystems; reactions are grouped by the subsystem or pathway that their identifiers have in BiGG, VMH, KEGG or MetaCyc, so a group may be only a fragment of its pathway.

1. Dehydroshikimate dehydratase (DHSKDH), EC 4.2.1.118
   3-Dehydroshikimate → H2O + 3,4-Dihydroxybenzoate  (cytosol)

2. Protocatechuate 3 4 dioxygenase (PCADYOX), EC 1.13.11.3
   O2 + 3,4-Dihydroxybenzoate → 2 H+ + Cis,cis-Butadiene-1,2,4-tricarboxylate  (cytosol)

3. MUCCY kt (MUCCY_kt), EC 5.5.1.2
   H+ + Cis,cis-Butadiene-1,2,4-tricarboxylate → 4-Carboxymuconolactone  (cytosol)

4. 3-oxoadipate enol-lactone hydrolase (OXOAEL), EC 3.1.1.24
   H2O + 5-Oxo-4,5-dihydrofuran-2-acetate → H+ + 3-Oxoadipate  (cytosol)
   Genes: WP_039629670.1

5. 3-oxoadipate CoA-transferase (3OADPCOAT), EC 2.8.3.6
   Succinyl-CoA + 3-Oxoadipate → 3-Oxoadipyl-CoA + Succinate  (cytosol)